# NMS
Organism: Sus scrofa

Receptors in cell-cell communication lists:
- NMUR1: listed by ConnectomeDB2025; inferred from the human pair; PMID 15635449
- NMUR2: listed by ConnectomeDB2025; inferred from the human pair; PMID 15635449